Lipid metabolism > lipid degradation > phospholipase activities > phospholipase D activities > phospholipase D (PLD-zeta)
Arabidopsis thaliana, MapMan bin assignment (PLAZA 5.0)

Identifier: 5.7.2.4.5
Parent bin: Lipid metabolism > lipid degradation > phospholipase activities > phospholipase D activities

Genes assigned to this bin (2):
- PLDP1 (phospholipase D P1)
- PLDP2 (phospholipase D P2)
